Organism: Streptomyces coryli. Proteins placed by automatic annotation (unreviewed entries).

Member: apolipoprotein N-acyltransferase (EC 2.3.1.269). Genes: lnt (G5C51_15365, A0A6G4TZL7), lnt (G5C51_36020, A0A6G4UDK7)
  N-terminal S-1,2-diacyl-sn-glyceryl-L-cysteinyl-[lipoprotein] + a glycerophospholipid = N-acyl-S-1,2-diacyl-sn-glyceryl-L-cysteinyl-[lipoprotein] + a 2-acyl-sn-glycero-3-phospholipid + H(+) [RHEA:48228]

Pathway: lipoprotein biosynthesis (N-acyl transfer) (protein modification) in Streptomyces coryli.
